Organism: Mycobacterium marinum M, genome GCF_000018345.1 (Actinomycetota); 8 of 11 orthologous groups of one pathway present.

- EccB, Type VII secretion system protein EccB (COG6049): MMAR_RS00915 (WP_012392182.1, 481 aa), MMAR_RS02665 (WP_012392509.1, 533 aa), MMAR_RS05430 (WP_012392986.1, 502 aa), MMAR_RS13290 (WP_012394381.1, 507 aa), MMAR_RS27340 (WP_012396944.1, 481 aa)
- EccC, Type VII secretion system protein EccC (COG6062): MMAR_RS02670 (WP_012392510.1, 1333 aa), MMAR_RS05445 (WP_012392989.1, 1226 aa), MMAR_RS13295 (WP_012394382.1, 1388 aa)
- EspE, Type VII secretion-associated protein EspE (COG6052): MMAR_RS06560 (WP_237708398.1, 362 aa), MMAR_RS20865 (WP_012395740.1, 389 aa), MMAR_RS23135 (WP_237708372.1, 332 aa), MMAR_RS27190 (WP_012396914.1, 381 aa), MMAR_RS27195 (WP_012396915.1, 417 aa), MMAR_RS27200 (WP_012396916.1, 361 aa), MMAR_RS27220 (WP_012396920.1, 338 aa), MMAR_RS27225 (WP_012396921.1, 411 aa), MMAR_RS27230 (WP_012396922.1, 414 aa), MMAR_RS27235 (WP_103759452.1, 379 aa), MMAR_RS27240 (WP_012396924.1, 346 aa), MMAR_RS27255 (WP_237708378.1, 368 aa), MMAR_RS27265 (WP_041325031.1, 396 aa), MMAR_RS27270 (WP_012396930.1, 397 aa), MMAR_RS27275 (WP_012396931.1, 401 aa), MMAR_RS27315 (WP_085979943.1, 417 aa), MMAR_RS27390 (WP_237708379.1, 216 aa), MMAR_RS29940 (WP_012396928.1, 329 aa)
- EspF, Type VII secretion-associated protein EspF (COG6053): MMAR_RS00255 (WP_012392053.1, 105 aa), MMAR_RS06565 (WP_012393193.1, 104 aa), MMAR_RS20870 (WP_012395741.1, 103 aa), MMAR_RS21770 (WP_012395913.1, 104 aa), MMAR_RS27285 (WP_012396933.1, 104 aa), MMAR_RS27320 (WP_012396940.1, 103 aa)
- EspG, Type VII secretion-associated protein EspG (COG6054): MMAR_RS02695 (WP_012392513.1, 298 aa), MMAR_RS13345 (WP_012394390.1, 300 aa), MMAR_RS27325 (WP_012396941.1, 279 aa)
- EspH, Type VII secretion-associated protein EspD/EspH (COG6055): MMAR_RS06570 (WP_020727255.1, 204 aa), MMAR_RS20875 (WP_172607302.1, 187 aa), MMAR_RS21775 (WP_012395914.1, 199 aa), MMAR_RS27280 (WP_012396932.1, 178 aa), MMAR_RS27330 (WP_012396942.1, 185 aa)
- EspJ, Type VII secretion-associated protein EspJ (COG6056): MMAR_RS00965 (WP_012392194.1, 115 aa), MMAR_RS06575 (WP_012393195.1, 198 aa), MMAR_RS21785 (WP_012395916.1, 260 aa), MMAR_RS27385 (WP_012396952.1, 278 aa)
- EspK, Type VII secretion-associated protein EccK/EspK (COG6057): MMAR_RS00975 (WP_012392196.1, 689 aa), MMAR_RS06590 (WP_012393198.1, 710 aa), MMAR_RS21780 (WP_012395915.1, 676 aa), MMAR_RS29945 (WP_012396954.1, 776 aa)
Not found in this genome: EccA (COG1223), EccE (COG6050), EssA (COG6051)

Pathway or system: Type VII secretion system.
